A KEGG organism pathway
Organism: Halorhodospira halophila (Prokaryotes > Bacteria > other Gammaproteobacteria > Halorhodospira)
Genes are placed on KEGG's reference pathway by orthology. The organism may not use every step.

Reaction sequence 1
1. GTP => Formamidopyrimidine nucleoside triphosphate. GTP + H2O <=> Formamidopyrimidine nucleoside triphosphate (R00428, EC 3.5.4.16). Catalysed by GTP cyclohydrolase IB: Hhal_1986.
2. Formamidopyrimidine nucleoside triphosphate => 2,5-Diaminopyrimidine nucleoside triphosphate. Formamidopyrimidine nucleoside triphosphate + H2O <=> 2,5-Diaminopyrimidine nucleoside triphosphate + Formate (R05046, EC 3.5.4.16). Catalysed by GTP cyclohydrolase IB: Hhal_1986.
3. 2,5-Diaminopyrimidine nucleoside triphosphate <=> 2,5-Diamino-6-(5'-triphosphoryl-3',4'-trihydroxy-2'-oxopentyl)-amino-4-oxopyrimidine (R05048, EC 3.5.4.16). Catalysed by GTP cyclohydrolase IB: Hhal_1986.
4. 2,5-Diamino-6-(5'-triphosphoryl-3',4'-trihydroxy-2'-oxopentyl)-amino-4-oxopyrimidine => 7,8-Dihydroneopterin 3'-triphosphate. 7,8-Dihydroneopterin 3'-triphosphate + H2O <=> 2,5-Diamino-6-(5'-triphosphoryl-3',4'-trihydroxy-2'-oxopentyl)-amino-4-oxopyrimidine (R04639, EC 3.5.4.16). Catalysed by GTP cyclohydrolase IB: Hhal_1986.
5. 7,8-Dihydroneopterin 3'-triphosphate => 6-Carboxy-5,6,7,8-tetrahydropterin. 7,8-Dihydroneopterin 3'-triphosphate + H2O <=> 6-Carboxy-5,6,7,8-tetrahydropterin + Acetaldehyde + Triphosphate (R09959, EC 4.1.2.50). Catalysed by 6-pyruvoyltetrahydropterin/6-carboxytetrahydropterin synthase: Hhal_1116.
6. 6-Carboxy-5,6,7,8-tetrahydropterin => 7-Carboxy-7-carbaguanine. 6-Carboxy-5,6,7,8-tetrahydropterin <=> 7-Carboxy-7-carbaguanine + Ammonia (R10002, EC 4.3.99.3). Catalysed by 7-carboxy-7-deazaguanine synthase: Hhal_1115.
7. 7-Carboxy-7-carbaguanine => 7-Cyano-7-carbaguanine. 2 ATP + Ammonia + 7-Carboxy-7-carbaguanine <=> 2 AMP + 2 Diphosphate + 7-Cyano-7-carbaguanine (R09978, EC 6.3.4.20). Catalysed by 7-cyano-7-deazaguanine synthase: Hhal_1816.
8. 7-Cyano-7-carbaguanine => 7-Aminomethyl-7-carbaguanine. 7-Aminomethyl-7-carbaguanine + 2 NADP+ <=> 7-Cyano-7-carbaguanine + 2 NADPH + 2 H+ (R07605, EC 1.7.1.13). Catalysed by 7-cyano-7-deazaguanine reductase: Hhal_1881.

Reaction sequence 2
1. GTP => (8S)-3',8-Cyclo-7,8-dihydroguanosine 5'-triphosphate. GTP + S-Adenosyl-L-methionine + Reduced acceptor <=> (8S)-3',8-Cyclo-7,8-dihydroguanosine 5'-triphosphate + 5'-Deoxyadenosine + L-Methionine + Acceptor (R09394, EC 4.1.99.22). Catalysed by GTP 3',8-cyclase: Hhal_0072.
2. (8S)-3',8-Cyclo-7,8-dihydroguanosine 5'-triphosphate => Precursor Z. (8S)-3',8-Cyclo-7,8-dihydroguanosine 5'-triphosphate + H2O <=> Precursor Z + Diphosphate (R11372, EC 4.6.1.17). Catalysed by cyclic pyranopterin monophosphate synthase: Hhal_1265.
3. Precursor Z => Molybdopterin. Precursor Z + 2 Thiocarboxy-[sulfur-carrier protein] <=> Molybdopterin + 2 Sulfur-carrier protein (R09395, EC 2.8.1.12). Catalysed by molybdopterin synthase catalytic subunit: Hhal_1361.
4. Molybdopterin => Adenylated molybdopterin. ATP + Molybdopterin <=> Diphosphate + Adenylated molybdopterin (R09726, EC 2.7.7.75). Catalysed by molybdopterin adenylyltransferase: Hhal_1138.
5. Adenylated molybdopterin => Molybdoenzyme molybdenum cofactor. Adenylated molybdopterin + Molybdate <=> Molybdoenzyme molybdenum cofactor + AMP + H2O (R09735, EC 2.10.1.1). Catalysed by molybdopterin molybdotransferase: Hhal_0242.

Reaction sequence 3 (genes listed for only part of it)
1. GTP => Formamidopyrimidine nucleoside triphosphate. Reaction R00428 (Hhal_1986), as in step 1 of reaction sequence 1.
2. Formamidopyrimidine nucleoside triphosphate => 2,5-Diaminopyrimidine nucleoside triphosphate. Reaction R05046 (Hhal_1986), as in step 2 of reaction sequence 1.
3. 2,5-Diaminopyrimidine nucleoside triphosphate => 2,5-Diamino-6-(5'-triphosphoryl-3',4'-trihydroxy-2'-oxopentyl)-amino-4-oxopyrimidine. Reaction R05048 (Hhal_1986), as in step 3 of reaction sequence 1.
4. 2,5-Diamino-6-(5'-triphosphoryl-3',4'-trihydroxy-2'-oxopentyl)-amino-4-oxopyrimidine => 7,8-Dihydroneopterin 3'-triphosphate. Reaction R04639 (Hhal_1986), as in step 4 of reaction sequence 1.
5. 7,8-Dihydroneopterin 3'-triphosphate => Dihydroneopterin phosphate. Reaction R04638. No gene is listed for this step.
6. Dihydroneopterin phosphate => 7,8-Dihydroneopterin. Reaction R04621. No gene is listed for this step.
7. 7,8-Dihydroneopterin => 6-(Hydroxymethyl)-7,8-dihydropterin. 7,8-Dihydroneopterin <=> Glycolaldehyde + 6-(Hydroxymethyl)-7,8-dihydropterin (R03504, EC 4.1.2.25). Catalysed by 7,8-dihydroneopterin aldolase/epimerase/oxygenase: Hhal_2345.
8. 6-(Hydroxymethyl)-7,8-dihydropterin => 6-Hydroxymethyl-7,8-dihydropterin diphosphate. ATP + 6-(Hydroxymethyl)-7,8-dihydropterin <=> AMP + 6-Hydroxymethyl-7,8-dihydropterin diphosphate (R03503, EC 2.7.6.3). Catalysed by 2-amino-4-hydroxy-6-hydroxymethyldihydropteridine diphosphokinase: Hhal_0676, Hhal_2344.
9. From the product of step 7: 6-(Hydroxymethyl)-7,8-dihydropterin => Dihydropteroate. 6-(Hydroxymethyl)-7,8-dihydropterin + 4-Aminobenzoate <=> Dihydropteroate + H2O (R03066, EC 2.5.1.15). Catalysed by dihydropteroate synthase: Hhal_1769.
10. From the product of step 8: 6-Hydroxymethyl-7,8-dihydropterin diphosphate => Dihydropteroate. 6-Hydroxymethyl-7,8-dihydropterin diphosphate + 4-Aminobenzoate <=> Diphosphate + Dihydropteroate (R03067, EC 2.5.1.15). Catalysed by dihydropteroate synthase: Hhal_1769.
11. Dihydropteroate => Dihydrofolate. ATP + Dihydropteroate + L-Glutamate <=> ADP + Orthophosphate + Dihydrofolate (R02237, EC 6.3.2.12, 6.3.2.17). Catalysed by dihydrofolate synthase / folylpolyglutamate synthase: Hhal_1801.
12. Dihydrofolate <=> Tetrahydrofolate. Tetrahydrofolate + NAD+ <=> Dihydrofolate + NADH + H+ (R00936, EC 1.5.1.3). Catalysed by dihydrofolate reductase: Hhal_2048. Alternatively: Tetrahydrofolate + NADP+ <=> Dihydrofolate + NADPH + H+ (R00939, EC 1.5.1.3). Catalysed by dihydrofolate reductase: Hhal_2048.

Further reactions
  GTP => 2,5-Diamino-6-(5-phospho-D-ribosylamino)pyrimidin-4(3H)-one. GTP + 4 H2O <=> Formate + 2,5-Diamino-6-(5-phospho-D-ribosylamino)pyrimidin-4(3H)-one + 2 Orthophosphate (R00425, EC 3.5.4.25). Catalysed by 3,4-dihydroxy 2-butanone 4-phosphate synthase / GTP cyclohydrolase II: Hhal_0898.
  7,8-Dihydroneopterin 3'-triphosphate => 6-Pyruvoyltetrahydropterin. 7,8-Dihydroneopterin 3'-triphosphate <=> 6-Pyruvoyltetrahydropterin + Triphosphate (R04286, EC 4.2.3.12). Catalysed by 6-pyruvoyltetrahydropterin/6-carboxytetrahydropterin synthase: Hhal_1116.
  7,8-Dihydroneopterin => 7,8-Dihydroxanthopterin. 7,8-Dihydroneopterin + Oxygen <=> 7,8-Dihydroxanthopterin + Formate + Glycolaldehyde (R11037, EC 1.13.11.81). Catalysed by 7,8-dihydroneopterin aldolase/epimerase/oxygenase: Hhal_2345.
  7,8-Dihydroneopterin <=> 7,8-Dihydromonapterin (R11073, EC 5.1.99.8). Catalysed by 7,8-dihydroneopterin aldolase/epimerase/oxygenase: Hhal_2345.
  Dihydrofolate <=> Folate. Dihydrofolate + NAD+ <=> Folate + NADH + H+ (R02235, EC 1.5.1.3). Catalysed by dihydrofolate reductase: Hhal_2048.
  Folate => Tetrahydrofolate. Tetrahydrofolate + 2 NAD+ <=> Folate + 2 NADH + 2 H+ (R00937, EC 1.5.1.3). Catalysed by dihydrofolate reductase: Hhal_2048.
  Tetrahydrofolate <=> THF-L-glutamate. ATP + Tetrahydrofolate + L-Glutamate <=> ADP + Orthophosphate + THF-L-glutamate (R00942, EC 6.3.2.17). Catalysed by dihydrofolate synthase / folylpolyglutamate synthase: Hhal_1801.
  Folate => Tetrahydrofolate. Tetrahydrofolate + 2 NADP+ <=> Folate + 2 NADPH + 2 H+ (R00940, EC 1.5.1.3). Catalysed by dihydrofolate reductase: Hhal_2048.
  Dihydrofolate <=> Folate. Dihydrofolate + NADP+ <=> Folate + NADPH + H+ (R02236, EC 1.5.1.3). Catalysed by dihydrofolate reductase: Hhal_2048.
  4a-Hydroxytetrahydrobiopterin => Dihydrobiopterin. 4a-Hydroxytetrahydrobiopterin <=> Dihydrobiopterin + H2O (R04734, EC 4.2.1.96). Catalysed by 4a-hydroxytetrahydrobiopterin dehydratase: Hhal_1266.
  7,8-Dihydrobiopterin => Tetrahydrobiopterin. Tetrahydrobiopterin + NADP+ <=> 7,8-Dihydrobiopterin + NADPH + H+ (R11765, EC 1.5.1.3). Catalysed by dihydrofolate reductase: Hhal_2048.
  Molybdoenzyme molybdenum cofactor => Guanylyl molybdenum cofactor. Molybdoenzyme molybdenum cofactor + GTP <=> Guanylyl molybdenum cofactor + Diphosphate (R11581, EC 2.7.7.77). Catalysed by molybdenum cofactor guanylyltransferase: Hhal_0241.
  Chorismate => 4-Amino-4-deoxychorismate. Chorismate + L-Glutamine <=> 4-Amino-4-deoxychorismate + L-Glutamate (R01716, EC 2.6.1.85). Catalysed by para-aminobenzoate synthetase component I: Hhal_2208.
  4-Amino-4-deoxychorismate => 4-Aminobenzoate. 4-Amino-4-deoxychorismate <=> 4-Aminobenzoate + Pyruvate (R05553, EC 4.1.3.38). Catalysed by 4-amino-4-deoxychorismate lyase: Hhal_0004.
  THF-polyglutamate <=> THF-polyglutamate. ATP + THF-polyglutamate(n) + L-Glutamate <=> ADP + Orthophosphate + THF-polyglutamate(n+1) (R04241, EC 6.3.2.17). Catalysed by dihydrofolate synthase / folylpolyglutamate synthase: Hhal_1801.

Name of this pathway: Folate biosynthesis - Halorhodospira halophila
KEGG pathway hha00790
Class: Metabolism > Metabolism of cofactors and vitamins

Modules complete in this genome
  Molybdenum cofactor biosynthesis, GTP => molybdenum cofactor (M00880)
  PreQ1 biosynthesis, GTP => 7-Aminomethyl-7-deazaguanine (M00988)
